# Riboflavin metabolism - Epargyreus clarus
KEGG pathway eclr00740
Organism: Epargyreus clarus (Eukaryotes > Animals > Insects > Lepidoptera)
The steps and any description are KEGG's general ones. This genome's genes are matched to them by orthology.
Only part of this genome's gene assignments is listed here.
Class: Metabolism > Metabolism of cofactors and vitamins

Reactions
Riboflavin => FMN. ATP + Riboflavin <=> ADP + FMN (R00549, EC 2.7.1.26). Catalysed by riboflavin kinase: Rfk (140745437).
FMN => FAD. ATP + FMN <=> Diphosphate + FAD (R00161, EC 2.7.7.2). Catalysed by FAD synthetase: 140750540.
